leucodelphinidin biosynthesis

Organism: Zea mays CML247
Source: MaizeGDB_E2P2_CML247 E2P2 pathway table (computationally predicted pathway/genome database)

Steps:
1. (+)-dihydrokaempferol + NADPH + dioxygen => (+)-taxifolin + NADP+ + H2O (EC 1.14.13.21; RXN-525)
   no enzyme is linked to this step in the database
2. (+)-taxifolin + dioxygen + NADPH + H+ => (+)-dihydromyricetin + NADP+ + H2O (EC 1.14.13; RXN-13718)
   no enzyme is linked to this step in the database
3. H+ + (2S)-eriodictyol + NADPH + dioxygen => (2S)-dihydrotricetin + NADP+ + H2O (EC 1.14.13.88; RXN-7921)
   no enzyme is linked to this step in the database
4. (2S)-dihydrotricetin + 2-oxoglutarate + dioxygen => (+)-dihydromyricetin + succinate + CO2 (EC 1.14.11.9; RXN-7922)
   enzyme: flavanone 3-dioxygenase, encoded by Zm00023ab002110, Zm00023ab022650, Zm00023ab040770, Zm00023ab043190, Zm00023ab069140, Zm00023ab069170, Zm00023ab069610, Zm00023ab071040, Zm00023ab075050, Zm00023ab167440, Zm00023ab180770, Zm00023ab206430, Zm00023ab263500, Zm00023ab290400, Zm00023ab440610, Zm00023ab440690, Zm00023ab444790
5. (+)-dihydromyricetin + NADPH + 2 H+ => (2R,3S,4S)-leucodelphinidin + NADP+ (EC 1.1.1.219; RXN-7784)
   enzyme: dihydroflavanol 4-reductase, encoded by Zm00023ab036760, Zm00023ab039500, Zm00023ab163260, Zm00023ab231470, Zm00023ab369860, Zm00023ab399380, Zm00023ab444270
   follows step 2

Genes (24): Zm00023ab002110, Zm00023ab022650, Zm00023ab040770, Zm00023ab043190, Zm00023ab069140, Zm00023ab069170, Zm00023ab069610, Zm00023ab071040, Zm00023ab075050, Zm00023ab167440, Zm00023ab180770, Zm00023ab206430, Zm00023ab263500, Zm00023ab290400, Zm00023ab440610, Zm00023ab440690, Zm00023ab444790, Zm00023ab036760, Zm00023ab039500, Zm00023ab163260, Zm00023ab231470, Zm00023ab369860, Zm00023ab399380, Zm00023ab444270

Identifier: PWY-5152
Pathway class: Leucoanthocyanidin (flavan-3,4-diols) Biosynthesis
Linked pathways: (+)-dihydrokaempferol -> flavonoid biosynthesis -> leucopelargonidin and leucocyanidin biosynthesis; (2S)-eriodictyol -> luteolin biosynthesis -> leucopelargonidin and leucocyanidin biosynthesis
Evidence in the reference record: experimental
References: PMID 12828368, 14719829, 11402179, 15587706, 11287230, 8232589, 10476065, 10567704, 10504566, 2154946, 12435592, 3293532, 9892710, 12452676, 11164576

Summary (from the reference record of this pathway):
General background: Leucodelphinidin is a colorless intermediate in the biosynthesis of the corresponding colored anthocyanin delphinidin 3-O-glucoside and derivatives thereof (anthocyanin biosynthesis (delphinidin 3-O-glucoside)) [PMID 12828368] [PMID 14719829]. Leucoanthocyanidins in general are compounds at a branch-point embedded in that metabolic sequence and represent an important regulatory point to feed a range of flavonoid subclasses of diverse biological properties [PMID 11402179]. The occurrence of delphinidin-type pigments in the plant kingdom has been found widespread, namely in plant families such as Gentianacea, Geraniacea, Orchidaceae and Solanacea. Special attention to explore the underlying pathways has been paid to the genus Petunia which is a widely-cultivated flowering plant with a broad range of flower colors [PMID 15587706]. Leucodelphinidin which has a trihydroxylated B-ring gives rise to anthocyanins adding blue colors to a broad variety of plants [PMID 11287230]. About the pathway: The dihydroflavonol central to leucodelphinidin biosynthesis and the delphinidin derived anthocyanins is dihydromyricetin. The complete, trifold hydroxylation of the flavonoid B-ring to form dihydromyricetin can be catalyzed via various intermediates, such as dihydrokaempferol, dihydroquercetin and eriodictyol. The most important enzyme involved in the B-ring hydroxylation is the flavonoid 3',5'-hydroxylase [PMID 8232589] [PMID 10476065] [PMID 10567704]. The enzyme may successively hydroxylate naringenin and dihydrokaempferol at the 3' and 5'-position to form 5,7,3',4',5'-pentahydroxyflavanone and dihyromyricetin, respectively. However, intermediate substrates already hydroxylated at the 3'-position such as dihydroquercetin and eriodictyol are also accepted by the enzyme for 5'-hydroxylation and may constitute a prerequisite for this step [PMID 10476065]. It has been demonstrated that a cytochrome b5, presumably involved in the regulation of the flavonoid 3',5'-hydroxylase activity is necessary for the full color development of 3',5'-hydroxylated pigments [PMID 9892710]. Other factors, namely copigments such as phenolic acids [PMID 12452676], flavones and flavonols [PMID 11164576] are also involved in the stability and increase of color intensity. The flavonoid 3'-hydroxylase and the flavanone 3β-hydroxylase are modifying enzymes of this pathway which either specifically hydroxylate the B-ring 3'-position [PMID 10504566] or catalyze the conversion of flavanones to dihydroflavonols [PMID 2154946]. Although experimental evidence on the conversion of pentahydroxyflavanone to dihydromyrcetin is still missing the reaction is believed to occur [PMID 8232589] [PMID 10567704] [PMID 11287230]. The discernible step in the biosynthetic route towards leucoanthocyanidins is the stereospecific reduction of (2R,3R)-dihydroflavonols carried out by dihydroflavonol 4-reductase (DFR). The enzyme generally exhibits a pronounced substrate specificity which determines a visible pattern of anthocyanins, catechins and proanthocyanidins indicative for certain species [PMID 12435592]. However, other species such as Dahlia variabilis possess DFR's that are able to use a broad varieties of substrates including the three dihydroflavonols [PMID 3293532].
